MapMan bin: Vesicle trafficking > post-Golgi trafficking > vesicle tethering > RAB-GTPase membrane association > RAB-GDI displacement factor (GDF) activities
Species: Acer truncatum
Database: MapMan bin assignment (PLAZA 5.0)
Identifier: 22.3.4.4.3
Parent bin: Vesicle trafficking > post-Golgi trafficking > vesicle tethering > RAB-GTPase membrane association
Child terms with annotated genes: Vesicle trafficking > post-Golgi trafficking > vesicle tethering > RAB-GTPase membrane association > RAB-GDI displacement factor (GDF) activities > A-class Rab-GDF protein (1); Vesicle trafficking > post-Golgi trafficking > vesicle tethering > RAB-GTPase membrane association > RAB-GDI displacement factor (GDF) activities > B-G-class Rab-GDF protein (5); Vesicle trafficking > post-Golgi trafficking > vesicle tethering > RAB-GTPase membrane association > RAB-GDI displacement factor (GDF) activities > H-class Rab-GDF protein (1)

Vesicle trafficking > post-Golgi trafficking > vesicle tethering > RAB-GTPase membrane association > RAB-GDI displacement factor (GDF) activities > A-class Rab-GDF protein (1):
- Atru.chr8.2075

Vesicle trafficking > post-Golgi trafficking > vesicle tethering > RAB-GTPase membrane association > RAB-GDI displacement factor (GDF) activities > B-G-class Rab-GDF protein (5):
- Atru.chr1.3674
- Atru.chr2.836
- Atru.chr4.2266
- Atru.chr5.1591
- Atru.chr8.2334

Vesicle trafficking > post-Golgi trafficking > vesicle tethering > RAB-GTPase membrane association > RAB-GDI displacement factor (GDF) activities > H-class Rab-GDF protein (1):
- Atru.chr2.2424
